beta-Alanine metabolism - Ferroplasma acidarmanus
KEGG pathway fac00410
Organism: Ferroplasma acidarmanus (Prokaryotes > Archaea > Thermoplasmatota > Ferroplasma)
Derived from the reference map by orthology, which does not show that the pathway is active here.
Class: Metabolism > Metabolism of other amino acids

[Reactions]
* beta-Alanine <=> 3-Oxopropanoate. beta-Alanine + 2-Oxoglutarate <=> 3-Oxopropanoate + L-Glutamate (R00908, EC 2.6.1.19). Catalysed by 4-aminobutyrate aminotransferase: FACI_IFERC01G1045.
* L-Aspartate => beta-Alanine. L-Aspartate <=> beta-Alanine + CO2 (R00489, EC 4.1.1.15). Catalysed by glutamate decarboxylase: FACI_IFERC01G0524.
* 5,6-Dihydrouracil <=> 3-Ureidopropionate. 5,6-Dihydrouracil + H2O <=> 3-Ureidopropionate (R02269, EC 3.5.2.2). Catalysed by dihydropyrimidinase: FACI_IFERC01G0483.
* 3-Ureidopropionate <=> beta-Alanine. 3-Ureidopropionate + H2O <=> beta-Alanine + CO2 + Ammonia (R00905, EC 3.5.1.6). Catalysed by beta-ureidopropionase / N-carbamoyl-L-amino-acid hydrolase: FACI_IFERC01G0484, FACI_IFERC01G0588, FACI_IFERC01G1782.

[Compounds on the reference map, across all species]
Acetyl-CoA; L-Aspartate; Malonyl-CoA; beta-Alanine; Propanoyl-CoA; Uracil; L-Histidine; 3-Oxopropanoate; Spermidine; 4-Aminobutanoate; Malonate; Carnosine; 5,6-Dihydrouracil; 4-Aminobutyraldehyde; Spermine; Propynoate; Pantothenate; Propenoyl-CoA; 1,3-Diaminopropane; 3-Hydroxypropanoate; N-Acetyl-beta-alanine; beta-Alanyl-N(pi)-methyl-L-histidine; beta-Alanyl-CoA; 3-Ureidopropionate; D-4'-Phosphopantothenate; Quinolinate; beta-Alanyl-L-arginine; beta-Alanyl-L-lysine; 3-Aminopropanal; 3-Hydroxypropionyl-CoA; beta-Nitropropanoate; 3-Aminopropiononitrile

[Related pathways]
* Fatty acid biosynthesis; Pyrimidine metabolism; Alanine, aspartate and glutamate metabolism; Arginine and proline metabolism; Cyanoamino acid metabolism; Propanoate metabolism; Pantothenate and CoA biosynthesis
